One subsystem of Leuconostoc mesenteroides subsp. suionicum strain LT-38 (Tjmoutinho/Lactobacillus), a genome-scale metabolic model of Leuconostoc suionicum: 11 reactions and 8 genes.
The model file names no subsystems; reactions are grouped by the subsystem or pathway that their identifiers have in BiGG, VMH, KEGG or MetaCyc, so a group may be only a fragment of its pathway.

- CoA + H+ + hexadecanoyl-acp <-> Palmitoyl-CoA + ACP in the cytosol. [Acyl-carrier-protein] acetyltransferase, encoded by 1511761_._4_._peg_._523.
- H+ + Malonyl-CoA + ACP <-> CoA + Malonyl-acyl-carrierprotein- in the cytosol. Malonyl-CoA:[acyl-carrier-protein] S-malonyltransferase (EC 2.3.1.39, 2.3.1.85, 2.3.1.86), encoded by 1511761_._4_._peg_._523.
- Butyryl-ACP + Malonyl-acyl-carrierprotein- -> CO2 + 3-Oxohexanoyl-[acp] + ACP in the cytosol. butyryl-[acyl-carrier protein]:malonyl-[acyl-carrier-protein] C-acyltransferase (decarboxylating) (EC 2.3.1.179, 2.3.1.180, 2.3.1.41), encoded by (1511761_._4_._peg_._520 or 1511761_._4_._peg_._546) and 1511761_._4_._peg_._525.
- Acetyl-CoA + ACP <-> CoA + Acetyl-ACP in the cytosol. acetyl-CoA:[acyl-carrier-protein] S-acetyltransferase (EC 2.3.1.179, 2.3.1.180, 2.3.1.38), encoded by (1511761_._4_._peg_._520 or 1511761_._4_._peg_._546) and 1511761_._4_._peg_._525.
- Malonyl-acyl-carrierprotein- + Acetyl-ACP -> CO2 + Acetoacetyl-ACP + ACP in the cytosol. Acyl-[acyl-carrier-protein]:malonyl-[acyl-carrier-protein] C-acyltransferase (decarboxylating) (EC 2.3.1.179, 2.3.1.180, 2.3.1.41), encoded by (1511761_._4_._peg_._520 or 1511761_._4_._peg_._546) and 1511761_._4_._peg_._525.
- H+ + Hexanoyl-ACP + Malonyl-acyl-carrierprotein- -> CO2 + 3-oxooctanoyl-acp + ACP in the cytosol. hexanoyl-[acyl-carrier protein]:malonyl-[acyl-carrier-protein] C-acyltransferase (decarboxylating) (EC 2.3.1.179, 2.3.1.180, 2.3.1.41), encoded by (1511761_._4_._peg_._520 or 1511761_._4_._peg_._546) and 1511761_._4_._peg_._525.
- Decanoyl-ACP + Malonyl-acyl-carrierprotein- -> CO2 + 3-oxododecanoyl-acp + ACP in the cytosol. Decanoyl-[acyl-carrier protein]:malonyl-[acyl-carrier-protein] C-acyltransferase (decarboxylating) (EC 2.3.1.179, 2.3.1.180, 2.3.1.41), encoded by (1511761_._4_._peg_._520 or 1511761_._4_._peg_._546) and 1511761_._4_._peg_._525.
- Dodecanoyl-ACP + Malonyl-acyl-carrierprotein- -> CO2 + 3-oxotetradecanoyl-acp + ACP in the cytosol. dodecanoyl-[acyl-carrier-protein]:malonyl-[acyl-carrier-protein] C-acyltransferase (decarboxylating) (EC 2.3.1.179, 2.3.1.180, 2.3.1.41), encoded by (1511761_._4_._peg_._520 or 1511761_._4_._peg_._546) and 1511761_._4_._peg_._525.
- Myristoyl-ACP + Malonyl-acyl-carrierprotein- -> CO2 + 3-oxohexadecanoyl-acp + ACP in the cytosol. Tetradecanoyl-[acyl-carrier protein]:malonyl-[acyl-carrier-protein] C-acyltransferase (decarboxylating) (EC 2.3.1.179, 2.3.1.180, 2.3.1.41), encoded by (1511761_._4_._peg_._520 or 1511761_._4_._peg_._546) and 1511761_._4_._peg_._525.
- Octanoyl-ACP + Malonyl-acyl-carrierprotein- -> CO2 + 3-oxodecanoyl-acp + ACP in the cytosol. Octanoyl-[acyl-carrier protein]:malonyl-[acyl-carrier-protein] C-acyltransferase (decarboxylating) (EC 2.3.1.179, 2.3.1.180, 2.3.1.41), encoded by (1511761_._4_._peg_._520 or 1511761_._4_._peg_._546) and 1511761_._4_._peg_._525.
- ATP + CoA + Palmitate -> PPi + AMP + H+ + Palmitoyl-CoA in the cytosol. Palmitate:CoA ligase (AMP-forming) (EC 6.2.1.3), encoded by 1511761_._4_._peg_._1008 or 1511761_._4_._peg_._1357 or 1511761_._4_._peg_._61 or 1511761_._4_._peg_._62.

Genes: 1511761_._4_._peg_._520, 1511761_._4_._peg_._546, 1511761_._4_._peg_._525, 1511761_._4_._peg_._523, 1511761_._4_._peg_._1008, 1511761_._4_._peg_._1357, 1511761_._4_._peg_._61, 1511761_._4_._peg_._62

Subsystem: Fatty acid biosynthesis